A KEGG organism pathway
Organism: Glutamicibacter protophormiae (Prokaryotes > Bacteria > Actinomycetota > Glutamicibacter)
Derived from the reference map by orthology, which does not show that the pathway is active here.
Only part of this genome's gene assignments is listed here.

## Reaction sequence 1
1) D-Fructose 6-phosphate <=> D-Mannose 6-phosphate. D-Mannose 6-phosphate <=> D-Fructose 6-phosphate (R00772, EC 5.3.1.8). Catalysed by mannose-6-phosphate isomerase: manA (JQN66_04040).
2) D-Mannose 6-phosphate <=> D-Mannose 1-phosphate (R01818, EC 5.4.2.8). Catalysed by phosphomannomutase: JQN66_02440, JQN66_04325.
3) D-Mannose 1-phosphate => GDP-mannose. GTP + D-Mannose 1-phosphate <=> Diphosphate + GDP-mannose (R00885, EC 2.7.7.13). Catalysed by mannose-1-phosphate guanylyltransferase: JQN66_03825.

## Further reactions
- D-Fructose => D-Fructose 6-phosphate. ATP + D-Fructose <=> ADP + D-Fructose 6-phosphate (R00760, EC 2.7.1.4). Catalysed by fructokinase: JQN66_00220, JQN66_13960.
- D-Fructose 6-phosphate => D-Fructose 1,6-bisphosphate. ATP + D-Fructose 6-phosphate <=> ADP + D-Fructose 1,6-bisphosphate (R00756, EC 2.7.1.11). Catalysed by ATP-dependent phosphofructokinase / diphosphate-dependent phosphofructokinase: JQN66_12180.
- D-Fructose 1,6-bisphosphate => D-Fructose 6-phosphate. D-Fructose 1,6-bisphosphate + H2O <=> D-Fructose 6-phosphate + Orthophosphate (R00762, EC 3.1.3.11). Catalysed by fructose-1,6-bisphosphatase II: glpX (JQN66_04035).
- D-Fructose 6-phosphate <=> D-Fructose 1,6-bisphosphate. Diphosphate + D-Fructose 6-phosphate <=> Orthophosphate + D-Fructose 1,6-bisphosphate (R00764, EC 2.7.1.90). Catalysed by ATP-dependent phosphofructokinase / diphosphate-dependent phosphofructokinase: JQN66_12180.
- D-Fructose 1,6-bisphosphate <=> D-Glyceraldehyde 3-phosphate. D-Fructose 1,6-bisphosphate <=> Glycerone phosphate + D-Glyceraldehyde 3-phosphate (R01068, EC 4.1.2.13). Catalysed by fructose-bisphosphate aldolase, class II: fbaA (JQN66_01085).
- D-Glyceraldehyde 3-phosphate <=> Glycerone phosphate (R01015, EC 5.3.1.1). Catalysed by triosephosphate isomerase (TIM): JQN66_09930.
- D-Fructose 1-phosphate <=> Glycerone phosphate + D-Glyceraldehyde (R02568, EC 4.1.2.13). Catalysed by fructose-bisphosphate aldolase, class II: fbaA.
- D-Fructose 1-phosphate => D-Fructose 1,6-bisphosphate. ATP + D-Fructose 1-phosphate <=> ADP + D-Fructose 1,6-bisphosphate (R13203, EC 2.7.1.56). Catalysed by 1-phosphofructokinase: JQN66_01275.
- D-Fructose => D-Fructose 1-phosphate. Protein N(pi)-phospho-L-histidine + D-Fructose <=> Protein histidine + D-Fructose 1-phosphate (R03232, EC 2.7.1.202). Catalysed by fructose PTS system EIIBC or EIIC component: JQN66_01270.
- L-Rhamnose <=> L-Rhamnulose (R02437, EC 5.3.1.14). Catalysed by L-rhamnose isomerase / sugar isomerase: rhaI (JQN66_16600).
- L-Rhamnulose => L-Rhamnulose 1-phosphate. ATP + L-Rhamnulose <=> ADP + L-Rhamnulose 1-phosphate (R03014, EC 2.7.1.5). Catalysed by rhamnulokinase: JQN66_16585.
- 2-Dehydro-3-deoxy-L-rhamnonate => 2,4-Diketo-3-deoxy-L-fuconate. 2-Dehydro-3-deoxy-L-rhamnonate + NAD+ <=> 2,4-Diketo-3-deoxy-L-fuconate + NADH + H+ (R11339, EC 1.1.1.401). Catalysed by 2-dehydro-3-deoxy-L-rhamnonate dehydrogenase (NAD+): JQN66_05550.
- D-Allose 6-phosphate <=> D-Allulose 6-phosphate (R09030, EC 5.3.1.6). Catalysed by ribose 5-phosphate isomerase B: JQN66_09715.

The pathway described above: Fructose and mannose metabolism - Glutamicibacter protophormiae
KEGG pathway gpr00051
Class: Metabolism > Carbohydrate metabolism

## Modules complete in this genome
- GDP-Man biosynthesis, Fru-6P => GDP-Man (M01000)
